Organism: Cucumis melo
Source: PlantRegMap
Method: promoter scan with the factor's binding motif, no further support

Genes with the motif in their promoter (831):
MELO3C019684, MELO3C017177, MELO3C024691, MELO3C026343, MELO3C022304, MELO3C006186, MELO3C020675, MELO3C018601, MELO3C011200, MELO3C014654, MELO3C003385, MELO3C015970, MELO3C017784, MELO3C016680, MELO3C014369, MELO3C010314, MELO3C014166, MELO3C006148, MELO3C022461, MELO3C007228, MELO3C023551, MELO3C018313, MELO3C008467, MELO3C019384, MELO3C020803,
MELO3C026808, MELO3C019278, MELO3C006152, MELO3C012472, MELO3C006522, MELO3C007425, MELO3C012065, MELO3C002649, MELO3C026193, MELO3C026277, MELO3C014876, MELO3C022255, MELO3C016330, MELO3C013640, MELO3C007190, MELO3C002601, MELO3C002519, MELO3C024302, MELO3C026799, MELO3C004158, MELO3C024618, MELO3C014911, MELO3C013763, MELO3C022972, MELO3C009339,
MELO3C017221, MELO3C007319, MELO3C008152, MELO3C015337, MELO3C018351, MELO3C018347, MELO3C015000, MELO3C005374, MELO3C002525, MELO3C021364, MELO3C012122, MELO3C008273, MELO3C020010, MELO3C009961, MELO3C010843, MELO3C026804, MELO3C006197, MELO3C012222, MELO3C013339, MELO3C006962, MELO3C013246, MELO3C014615, MELO3C013043, MELO3C016625, MELO3C012457,
MELO3C006568, MELO3C015947, MELO3C006824, MELO3C002809, MELO3C017530, MELO3C017697, MELO3C025046, MELO3C023469, MELO3C008087, MELO3C005955, MELO3C023016, MELO3C023380, MELO3C002624, MELO3C020489, MELO3C005481, MELO3C018170, MELO3C010856, MELO3C002275, MELO3C011164, MELO3C024828, MELO3C011566, MELO3C014203, MELO3C019269, MELO3C022058, MELO3C024320,
MELO3C019552, MELO3C014964, MELO3C000258, MELO3C014274, MELO3C020693, MELO3C006844, MELO3C015024, MELO3C006093, MELO3C007346, MELO3C010988, MELO3C003273, MELO3C025395, MELO3C022942, MELO3C016727, MELO3C018527, MELO3C014287, MELO3C005956, MELO3C006234, MELO3C007554, MELO3C016376, MELO3C010208, MELO3C002005, MELO3C021052, MELO3C014418, MELO3C003140,
MELO3C021877, MELO3C007874, MELO3C010601, MELO3C009976, MELO3C010798, MELO3C021927, MELO3C013024, MELO3C010452, MELO3C012155, MELO3C008260, MELO3C026520, MELO3C006631, MELO3C005821, MELO3C017858, MELO3C011155, MELO3C015035, MELO3C010866, MELO3C023799, MELO3C018464, MELO3C025725, MELO3C006457, MELO3C003496, MELO3C013999, MELO3C012372, MELO3C009777,
MELO3C024486, MELO3C014209, MELO3C016789, MELO3C011622, MELO3C025424, MELO3C017708, MELO3C021238, MELO3C006964, MELO3C003598, MELO3C003104, MELO3C009845, MELO3C026788, MELO3C020278, MELO3C003912, MELO3C023923, MELO3C012083, MELO3C011302, MELO3C007547, MELO3C011223, MELO3C022103, MELO3C023990, MELO3C012321, MELO3C019076, MELO3C020884, MELO3C017332,
MELO3C013078, MELO3C024960, MELO3C002878, MELO3C015025, MELO3C007797, MELO3C004203, MELO3C020839, MELO3C011414, MELO3C021762, MELO3C013545, MELO3C021279, MELO3C019223, MELO3C021309, MELO3C013756, MELO3C006530, MELO3C007933, MELO3C012277, MELO3C003689, MELO3C006102, MELO3C025754, MELO3C021790, MELO3C003764, MELO3C014745, MELO3C003757, MELO3C000643,
MELO3C012730, MELO3C008817, MELO3C018232, MELO3C015268, MELO3C009391, MELO3C007986, MELO3C002107, MELO3C011938, MELO3C004396, MELO3C002919, MELO3C015829, MELO3C017620, MELO3C010815, MELO3C005792, MELO3C003991, MELO3C010584, MELO3C016165, MELO3C018005, MELO3C019930, MELO3C008452, MELO3C011889, MELO3C013895, MELO3C009341, MELO3C010407, MELO3C018099,
MELO3C010624, MELO3C010504, MELO3C015573, MELO3C011366, MELO3C008570, MELO3C015230, MELO3C015422, MELO3C019693, MELO3C024235, MELO3C021948, MELO3C002144, MELO3C017105, MELO3C014674, MELO3C007106, MELO3C016246, MELO3C016523, MELO3C014928, MELO3C009785, MELO3C010820, MELO3C022987, MELO3C004296, MELO3C019511, MELO3C010703, MELO3C004800, MELO3C006605,
MELO3C024232, MELO3C024689, MELO3C014013, MELO3C021628, MELO3C000813, MELO3C016425, MELO3C006891, MELO3C003275, MELO3C015089, MELO3C007870, MELO3C017792, MELO3C022139, MELO3C003394, MELO3C014771, MELO3C011680, MELO3C023096, MELO3C008438, MELO3C015791, MELO3C011886, MELO3C018896, MELO3C017964, MELO3C002240, MELO3C017489, MELO3C005268, MELO3C002559,
MELO3C008727, MELO3C014533, MELO3C015278, MELO3C023221, MELO3C010270, MELO3C022046, MELO3C017459, MELO3C007927, MELO3C026019, MELO3C019167, MELO3C020185, MELO3C004566, MELO3C005016, MELO3C017973, MELO3C002042, MELO3C025821, MELO3C006284, MELO3C009404, MELO3C006711, MELO3C009368, MELO3C012318, MELO3C021344, MELO3C018359, MELO3C015093, MELO3C020911,
MELO3C007022, MELO3C020610, MELO3C014037, MELO3C013668, MELO3C010776, MELO3C014363, MELO3C001999, MELO3C023122, MELO3C022195, MELO3C016751, MELO3C012884, MELO3C017591, MELO3C011980, MELO3C015948, MELO3C002892, MELO3C026475, MELO3C024824, MELO3C015747, MELO3C015474, MELO3C006535, MELO3C010272, MELO3C016168, MELO3C023605, MELO3C014356, MELO3C020886,
MELO3C015155, MELO3C023191, MELO3C016871, MELO3C023213, MELO3C017187, MELO3C015924, MELO3C016474, MELO3C018078, MELO3C020365, MELO3C008343, MELO3C018517, MELO3C017997, MELO3C007156, MELO3C023792, MELO3C007520, MELO3C018311, MELO3C015221, MELO3C005535, MELO3C004801, MELO3C016710, MELO3C004263, MELO3C011304, MELO3C023714, MELO3C022726, MELO3C025910,
MELO3C021196, MELO3C008442, MELO3C022770, MELO3C016349, MELO3C019712, MELO3C007229, MELO3C002597, MELO3C007134, MELO3C015246, MELO3C026597, MELO3C009422, MELO3C026204, MELO3C019916, MELO3C007703, MELO3C005654, MELO3C011253, MELO3C018918, MELO3C025209, MELO3C008436, MELO3C009638, MELO3C026451, MELO3C011907, MELO3C018407, MELO3C012005, MELO3C026158,
MELO3C010540, MELO3C023267, MELO3C007099, MELO3C016209, MELO3C017524, MELO3C017647, MELO3C014858, MELO3C017485, MELO3C026185, MELO3C010107, MELO3C000102, MELO3C008428, MELO3C018920, MELO3C007827, MELO3C013631, MELO3C007424, MELO3C005356, MELO3C016740, MELO3C008179, MELO3C005767, MELO3C008142, MELO3C016486, MELO3C004600, MELO3C022695, MELO3C000641,
MELO3C009220, MELO3C008748, MELO3C016243, MELO3C020013, MELO3C010816, MELO3C013979, MELO3C025181, MELO3C012517, MELO3C009878, MELO3C013667, MELO3C022759, MELO3C010490, MELO3C007338, MELO3C023862, MELO3C015878, MELO3C013427, MELO3C023169, MELO3C013972, MELO3C026807, MELO3C020545, MELO3C023566, MELO3C007158, MELO3C017719, MELO3C012820, MELO3C024463,
MELO3C027037, MELO3C004010, MELO3C015030, MELO3C011236, MELO3C007646, MELO3C003299, MELO3C026703, MELO3C003480, MELO3C019386, MELO3C017166, MELO3C019867, MELO3C017035, MELO3C013096, MELO3C023937, MELO3C023354, MELO3C022475, MELO3C018993, MELO3C012012, MELO3C012426, MELO3C013623, MELO3C002490, MELO3C021409, MELO3C008496, MELO3C012146, MELO3C016504,
MELO3C008931, MELO3C003474, MELO3C019860, MELO3C001988, MELO3C006430, MELO3C002350, MELO3C009475, MELO3C015821, MELO3C013892, MELO3C025621, MELO3C004554, MELO3C010496, MELO3C018122, MELO3C025368, MELO3C011218, MELO3C016628, MELO3C018884, MELO3C002473, MELO3C006688, MELO3C006591, MELO3C017670, MELO3C012160, MELO3C020312, MELO3C023464, MELO3C008491,
MELO3C016166, MELO3C026186, MELO3C021980, MELO3C007705, MELO3C009253, MELO3C013817, MELO3C021055, MELO3C012719, MELO3C015639, MELO3C022506, MELO3C010582, MELO3C011587, MELO3C006572, MELO3C017872, MELO3C016462, MELO3C013083, MELO3C013004, MELO3C010329, MELO3C008166, MELO3C006770, MELO3C007859, MELO3C005502, MELO3C021861, MELO3C010371, MELO3C026543,
MELO3C007527, MELO3C008537, MELO3C020435, MELO3C005399, MELO3C016694, MELO3C013278, MELO3C023686, MELO3C020740, MELO3C007476, MELO3C005386, MELO3C004519, MELO3C002818, MELO3C012825, MELO3C002564, MELO3C010095, MELO3C021995, MELO3C010444, MELO3C005401, MELO3C007387, MELO3C009940, MELO3C007049, MELO3C021788, MELO3C023419, MELO3C021949, MELO3C013959,
MELO3C017749, MELO3C017867, MELO3C025232, MELO3C011262, MELO3C013034, MELO3C019130, MELO3C008864, MELO3C003517, MELO3C025204, MELO3C008265, MELO3C022823, MELO3C012726, MELO3C026108, MELO3C018776, MELO3C015543, MELO3C014302, MELO3C011815, MELO3C022429, MELO3C018175, MELO3C016938, MELO3C008613, MELO3C005487, MELO3C004071, MELO3C007392, MELO3C012908,
MELO3C027354, MELO3C021383, MELO3C013552, MELO3C017000, MELO3C009201, MELO3C026653, MELO3C002464, MELO3C025201, MELO3C003345, MELO3C025598, MELO3C025552, MELO3C012221, MELO3C019452, MELO3C016116, MELO3C014286, MELO3C023840, MELO3C014739, MELO3C007065, MELO3C015971, MELO3C008024, MELO3C014277, MELO3C023907, MELO3C008829, MELO3C014058, MELO3C007800,
MELO3C010743, MELO3C024810, MELO3C014445, MELO3C018264, MELO3C009552, MELO3C006600, MELO3C012578, MELO3C015779, MELO3C017821, MELO3C010961, MELO3C005035, MELO3C007286, MELO3C010914, MELO3C022722, MELO3C025698, MELO3C008256, MELO3C014700, MELO3C015833, MELO3C009625, MELO3C009140, MELO3C012795, MELO3C019405, MELO3C007209, MELO3C024803, MELO3C018481,
MELO3C014499, MELO3C005375, MELO3C015090, MELO3C015861, MELO3C020586, MELO3C021806, MELO3C014598, MELO3C015707, MELO3C015903, MELO3C021237, MELO3C006726, MELO3C015129, MELO3C013871, MELO3C026281, MELO3C016735, MELO3C019683, MELO3C012661, MELO3C024408, MELO3C011199, MELO3C026513, MELO3C016895, MELO3C013854, MELO3C012508, MELO3C016366, MELO3C004899,
MELO3C007005, MELO3C025523, MELO3C023190, MELO3C025994, MELO3C026029, MELO3C012165, MELO3C012766, MELO3C016429, MELO3C014291, MELO3C022654, MELO3C003187, MELO3C017285, MELO3C005099, MELO3C014099, MELO3C012125, MELO3C018447, MELO3C009952, MELO3C022437, MELO3C022302, MELO3C023668, MELO3C010781, MELO3C005667, MELO3C012678, MELO3C013502, MELO3C011228,
MELO3C023181, MELO3C022135, MELO3C002408, MELO3C006645, MELO3C023448, MELO3C025722, MELO3C015516, MELO3C006569, MELO3C004161, MELO3C006405, MELO3C014026, MELO3C011431, MELO3C008476, MELO3C008520, MELO3C025951, MELO3C025287, MELO3C002151, MELO3C008191, MELO3C009494, MELO3C010799, MELO3C012409, MELO3C006899, MELO3C022226, MELO3C002492, MELO3C013135,
MELO3C013317, MELO3C012520, MELO3C013292, MELO3C016089, MELO3C010257, MELO3C016579, MELO3C005398, MELO3C020781, MELO3C012350, MELO3C025488, MELO3C019897, MELO3C022431, MELO3C013164, MELO3C009646, MELO3C021839, MELO3C018581, MELO3C012585, MELO3C012077, MELO3C021015, MELO3C008695, MELO3C004397, MELO3C007985, MELO3C002565, MELO3C021377, MELO3C014870,
MELO3C010145, MELO3C011972, MELO3C004740, MELO3C021221, MELO3C015170, MELO3C024165, MELO3C024191, MELO3C005371, MELO3C024592, MELO3C013615, MELO3C019576, MELO3C014370, MELO3C019461, MELO3C017685, MELO3C007989, MELO3C006738, MELO3C006746, MELO3C011692, MELO3C011183, MELO3C009822, MELO3C026424, MELO3C016630, MELO3C024393, MELO3C026240, MELO3C016542,
MELO3C009089, MELO3C017096, MELO3C006466, MELO3C014041, MELO3C005951, MELO3C020574, MELO3C000632, MELO3C022897, MELO3C005108, MELO3C013421, MELO3C011852, MELO3C007625, MELO3C016278, MELO3C007845, MELO3C013093, MELO3C015292, MELO3C025967, MELO3C024875, MELO3C021772, MELO3C004886, MELO3C017108, MELO3C005034, MELO3C018433, MELO3C025960, MELO3C026227,
MELO3C018792, MELO3C005552, MELO3C004026, MELO3C013833, MELO3C005058, MELO3C025562, MELO3C018108, MELO3C008872, MELO3C023749, MELO3C004437, MELO3C009301, MELO3C027095, MELO3C010335, MELO3C019219, MELO3C013239, MELO3C025433, MELO3C012677, MELO3C026402, MELO3C010962, MELO3C006774, MELO3C026848, MELO3C024163, MELO3C015263, MELO3C006957, MELO3C023034,
MELO3C009200, MELO3C026681, MELO3C009112, MELO3C006660, MELO3C007697, MELO3C003240, MELO3C010789, MELO3C002255, MELO3C026065, MELO3C004605, MELO3C025737, MELO3C006958, MELO3C019620, MELO3C016898, MELO3C017658, MELO3C014194, MELO3C019428, MELO3C003393, MELO3C011518, MELO3C021795, MELO3C017763, MELO3C002343, MELO3C019042, MELO3C000251, MELO3C006291,
MELO3C019819, MELO3C004210, MELO3C017793, MELO3C004967, MELO3C013232, MELO3C016035, MELO3C002637, MELO3C008979, MELO3C026002, MELO3C025717, MELO3C020330, MELO3C006233, MELO3C018914, MELO3C006678, MELO3C009308, MELO3C012151, MELO3C020187, MELO3C011782, MELO3C007934, MELO3C023787, MELO3C019866, MELO3C023734, MELO3C002245, MELO3C023450, MELO3C002063,
MELO3C017042, MELO3C024504, MELO3C021778, MELO3C004930, MELO3C016573, MELO3C000339

Regulon: MELO3C007814 targets
